EMBL GEMs Caballeronia glebae: Glutamate metabolism
Organism: Caballeronia glebae
8 reactions and 8 genes.
The model file names no subsystems; reactions are grouped by the subsystem or pathway that their identifiers have in BiGG, VMH, KEGG or MetaCyc, so a group may be only a fragment of its pathway.

1. Glutaminase (GLUNpp), EC 6.3.5.5
   L-Glutamine + H2O -> L-Glutamate + Ammonium  (periplasm)
   Genes: WP_086966890.1

2. Glutamine synthetase (GLNS), EC 6.3.1.2
   ATP + L-Glutamate + Ammonium -> ADP + L-Glutamine + H+ + Phosphate  (cytosol)
   Genes: WP_086965864.1 or WP_086972658.1

3. Glutaminase (GLUN), EC 6.3.5.5
   L-Glutamine + H2O -> L-Glutamate + Ammonium  (cytosol)
   Genes: WP_086966890.1

4. Glutamate Decarboxylase (GLUDC), EC 4.1.1.15
   L-Glutamate + H+ -> 4-Aminobutanoate + CO2  (cytosol)
   Genes: WP_086972735.1

5. Glutamate dehydrogenase  NAD (GLUDxi), EC 1.4.1.4
   L-Glutamate + H2O + Nicotinamide adenine dinucleotide -> 2-Oxoglutarate + H+ + Nicotinamide adenine dinucleotide - reduced + Ammonium  (cytosol)
   Genes: WP_086964971.1 or WP_086965288.1

6. Glutamate dehydrogenase (NADP) (GLUDy), EC 1.4.1.4
   L-Glutamate + H2O + Nicotinamide adenine dinucleotide phosphate <-> 2-Oxoglutarate + H+ + Nicotinamide adenine dinucleotide phosphate - reduced + Ammonium  (cytosol)
   Genes: WP_086965288.1

7. Glutamate synthase  NADH2 (GLUSx), EC 1.4.1.14
   2-Oxoglutarate + L-Glutamine + H+ + Nicotinamide adenine dinucleotide - reduced -> 2 L-Glutamate + Nicotinamide adenine dinucleotide  (cytosol)
   Genes: WP_086969348.1

8. Glutamate synthase (NADPH) (GLUSy), EC 1.4.1.13
   2-Oxoglutarate + L-Glutamine + H+ + Nicotinamide adenine dinucleotide phosphate - reduced -> 2 L-Glutamate + Nicotinamide adenine dinucleotide phosphate  (cytosol)
   Genes: WP_086969346.1 and WP_086969348.1